Path2Models BMID000000142512: Sesquiterpenoid and triterpenoid biosynthesis
Organism: Cucumis sativus
4 reactions and 5 genes.
The model assigns no subsystems; reactions are grouped by the KEGG pathway of their KEGG reaction, so a group may be only a fragment of its pathway. Arrows are two-way because the pipeline did not curate directions.

reaction | equation | compartment | EC | gene rule | PMID
farnesyl-diphosphate:farnesyl-diphosphate farnesyltransferase | 2 Farnesyl diphosphate <-> diphosphate(3-) + presqualene diphosphate | intracellular | 2.5.1.-, 2.5.1.103, 2.5.1.21, 2.5.1.96 | LOC101205767 or 101227146 | -
presqualene-diphosphate diphosphate-lyase (reducing, squalene-forming) | H(+) + presqualene diphosphate + NADPH <-> diphosphate(3-) + squalene + NADP(+) | intracellular | 1.3.1.-, 1.3.1.96, 2.5.1.21 | LOC101205767 or 101227146 | -
squalene,NADPH:oxygen oxidoreductase (2,3-epoxidizing) | H(+) + squalene + dioxygen + NADPH <-> (S)-2,3-epoxysqualene + H2O + NADP(+) | intracellular | 1.14.13.132, 1.14.99.7 | LOC101204949 or LOC101213038 | -
(3S)-2,3-epoxy-2,3-dihydrosqualene mutase (cyclizing, beta-amyrin-forming) | beta-amyrin <-> (S)-2,3-epoxysqualene | intracellular | 5.4.99.39 | LOC101216883 | -